Organism: Sulfurihydrogenibium yellowstonense SS-5. Proteins placed by automatic annotation (unreviewed entries).

Sub-pathway: 1-deoxy-D-xylulose 5-phosphate from D-glyceraldehyde 3-phosphate and pyruvate
Step 1 of 1: 1-deoxy-D-xylulose-5-phosphate synthase (EC 2.2.1.7). Genes: dxs (SULYE_0383, C4FIJ8)
  D-glyceraldehyde 3-phosphate + pyruvate + H(+) = 1-deoxy-D-xylulose 5-phosphate + CO2 [RHEA:12605]

Pathway: 1-deoxy-D-xylulose 5-phosphate biosynthesis (metabolic intermediate biosynthesis) in Sulfurihydrogenibium yellowstonense SS-5.
